DTTP biosynthesis in Moritella marina ATCC 15381

Class: Pyrimidine metabolism. Proteins placed by automatic annotation (unreviewed entries).

Member: thymidylate synthase (EC 2.1.1.45). Genes: thyA (FR932_15345, A0A5J6WM16)
  dUMP + (6R)-5,10-methylene-5,6,7,8-tetrahydrofolate = 7,8-dihydrofolate + dTMP [RHEA:12104]
